Organism: Physcomitrium patens
Source: MapMan bin assignment (PLAZA 5.0)

VAMP7-group component (10):
- LOC112273489 (phytolongin Phyl2.1)
- LOC112277712 (vesicle-associated membrane protein 714)
- LOC112281214 (vesicle-associated membrane protein 714)
- LOC112281458 (vesicle-associated membrane protein 722)
- LOC112286158 (phytolongin Phyl1.2)
- LOC112290001 (vesicle-associated membrane protein 722)
- LOC112290876 (vesicle-associated membrane protein 714)
- LOC112291720 (putative vesicle-associated membrane protein 726)
- LOC112294852 (vesicle-associated membrane protein 722)
- LOC112295505 (vesicle-associated membrane protein 721)

YKT6-group component (2):
LOC112293495, LOC112278414

SEC22-group component (2):
LOC112279270, LOC112290742

MapMan bin: Vesicle trafficking > post-Golgi trafficking > target membrane fusion > membrane fusion complexes > R-type SNARE longin components
Identifier: 22.3.5.1.5
Parent bin: Vesicle trafficking > post-Golgi trafficking > target membrane fusion > membrane fusion complexes
Child terms with annotated genes: Vesicle trafficking > post-Golgi trafficking > target membrane fusion > membrane fusion complexes > R-type SNARE longin components > VAMP7-group component (10); Vesicle trafficking > post-Golgi trafficking > target membrane fusion > membrane fusion complexes > R-type SNARE longin components > YKT6-group component (2); Vesicle trafficking > post-Golgi trafficking > target membrane fusion > membrane fusion complexes > R-type SNARE longin components > SEC22-group component (2)
